Gluconeogenesis in Acinetobacter amyesii

Class: Carbohydrate biosynthesis. Proteins placed by automatic annotation (unreviewed entries).

Member: phosphoenolpyruvate carboxykinase (GTP) (EC 4.1.1.32). Genes: pckG (B1202_07105, A0A1T1H0M3)
  oxaloacetate + GTP = phosphoenolpyruvate + GDP + CO2 [RHEA:10388]
Member: pyruvate, water dikinase (EC 2.7.9.2). Genes: B1202_00505 (A0A1T1H653)
  pyruvate + ATP + H2O = phosphoenolpyruvate + AMP + phosphate + 2 H(+) [RHEA:11364]
Member: triose-phosphate isomerase (EC 5.3.1.1). Genes: tpiA (B1202_04650, A0A1T1H4Z7)
  D-glyceraldehyde 3-phosphate = dihydroxyacetone phosphate [RHEA:18585]
